Complex: Predicted complex BRF1-CIAO1-CLEC4C-RCE1 and others
Organism: Homo sapiens
Complex Portal accession: CPX-14790

Components:
CIAO1 (Probable cytosolic iron-sulfur protein assembly protein CIAO1, UniProt O76071)
CLEC4C (C-type lectin domain family 4 member C, UniProt Q8WTT0)
BRF1 (Transcription factor IIIB 90 kDa subunit, UniProt Q92994)
REV1 (Translesion synthesis protein REV1, UniProt Q9UBZ9)
RCE1 (CAAX prenyl protease 2, UniProt Q9Y256)

hu.MAP: huMAP3_10534.1
Evidence: machine learning method evidence used in automatic assertion (ECO:0008004)